Organism: Thomasclavelia ramosa FDAARGOS 1105, genome GCF_016728785.1 (Erysipelotrichia); 1 of 5 orthologous groups of one pathway present.

- Lpd, Dihydrolipoyl dehydrogenase (COG1249; EC 1.8.1.4): I6I62_RS09020 (WP_008791919.1, 637 aa), I6I62_RS11130 (WP_201899687.1, 641 aa), I6I62_RS11165 (WP_201899689.1, 646 aa), I6I62_RS16410 (WP_008790942.1, 439 aa)
  N(6)-[(R)-dihydrolipoyl]-L-lysyl-[protein] + NAD(+) = N(6)-[(R)-lipoyl]-L-lysyl-[protein] + NADH + H(+)
Not found in this genome: GcvP1 (COG0403), GcvP2 (COG1003), GcvT (COG0404), GcvH (COG0509)

Pathway or system: Glycine cleavage.
